L-arabinose degradation via L-ribulose in Maribacter algicola

Class: Carbohydrate degradation. Proteins placed by automatic annotation (unreviewed entries).

Sub-pathway: D-xylulose 5-phosphate from L-arabinose (bacterial route)
Step 1 of 3: L-arabinose isomerase (EC 5.3.1.4). Genes: araA (DZC72_00620, A0A426RJL0)
  beta-L-arabinopyranose = L-ribulose [RHEA:14821]
